Ubiquinone and other terpenoid-quinone biosynthesis - Pteropus vampyrus (large flying fox)
KEGG pathway pvp00130
Organism: Pteropus vampyrus (large flying fox) (Eukaryotes > Animals > Mammals > Chiroptera)
Derived from the reference map by orthology, which does not show that the pathway is active here.
Class: Metabolism > Metabolism of cofactors and vitamins

Ubiquinone (UQ), also called coenzyme Q, and plastoquinone (PQ) are electron carriers in oxidative phosphorylation and photosynthesis, respectively. The quinoid nucleus of ubiquinone is derived from the shikimate pathway; 4-hydroxybenzoate is directly formed from chorismate in bacteria, while it can be formed from either chorismate or tyrosine in yeast. The following biosynthesis of terpenoid moiety involves reactions of prenylation, decarboxylation, and three hydroxylations alternating with three methylations. The order of these reactions are somewhat different between bacteria and yeast. Phylloquinone (vitamin K1), menaquinone (vitamin K2), and tocopherol (vitamin E) are fat-soluble vitamins. Phylloquinone is a compound present in all photosynthetic plants serving as a cofactor for photosystem I-mediated electron transport. Menaquinone is an obligatory component of the electron-transfer pathway in bacteria.

## Ubiquinone biosynthesis, eukaryotes, 4-hydroxybenzoate + polyprenyl-PP => ubiquinone (module M00128, complete in this genome)
(1) 4-Hydroxybenzoate + all-trans-Polyprenyl diphosphate => 4-Hydroxy-3-polyprenylbenzoate. all-trans-Polyprenyl diphosphate + 4-Hydroxybenzoate <=> 4-Hydroxy-3-polyprenylbenzoate + Diphosphate (R05000, EC 2.5.1.39). Catalysed by 4-hydroxybenzoate polyprenyltransferase: COQ2 (105289596).
(2) 4-Hydroxy-3-polyprenylbenzoate => 3,4-Dihydroxy-5-polyprenylbenzoate. 4-Hydroxy-3-polyprenylbenzoate + 2 Reduced [2Fe-2S] ferredoxin + Oxygen + 2 H+ <=> 3,4-Dihydroxy-5-polyprenylbenzoate + 2 Oxidized [2Fe-2S] ferredoxin + H2O (R08770, EC 1.14.15.45). Catalysed by 4-hydroxy-3-polyprenylbenzoate 5-hydroxylase / 2-methoxy-6-polyprenylphenol 4-hydroxylase: COQ6 (105299240).
(3) 3,4-Dihydroxy-5-polyprenylbenzoate => 3-Methoxy-4-hydroxy-5-polyprenylbenzoate. 3,4-Dihydroxy-5-polyprenylbenzoate + S-Adenosyl-L-methionine <=> 3-Methoxy-4-hydroxy-5-polyprenylbenzoate + S-Adenosyl-L-homocysteine (R08771, EC 2.1.1.114). Catalysed by polyprenyldihydroxybenzoate methyltransferase / 3-demethylubiquinol 3-O-methyltransferase: COQ3 (105292500).
(4) 3-Methoxy-4-hydroxy-5-polyprenylbenzoate => 2-Polyprenyl-6-methoxyphenol. 3-Methoxy-4-hydroxy-5-polyprenylbenzoate <=> 2-Polyprenyl-6-methoxyphenol + CO2 (R08772, EC 4.1.1.130). Catalysed by 4-hydroxy-3-methoxy-5-polyprenylbenzoate decarboxylase: COQ4 (105294817).
(5) 2-Polyprenyl-6-methoxyphenol => 2-Methoxy-6-all-trans-polyprenyl-1,4-benzoquinol. 2-Polyprenyl-6-methoxyphenol + 2 Reduced [2Fe-2S] ferredoxin + Oxygen + 2 H+ <=> 2-Methoxy-6-all-trans-polyprenyl-1,4-benzoquinol + 2 Oxidized [2Fe-2S] ferredoxin + H2O (R13426, EC 1.14.15.46). Catalysed by 4-hydroxy-3-polyprenylbenzoate 5-hydroxylase / 2-methoxy-6-polyprenylphenol 4-hydroxylase: COQ6.
(6) 2-Methoxy-6-all-trans-polyprenyl-1,4-benzoquinol => 5-Methoxy-2-methyl-3-(all-trans-polyprenyl)benzene-1,4-diol. S-Adenosyl-L-methionine + 2-Methoxy-6-all-trans-polyprenyl-1,4-benzoquinol <=> S-Adenosyl-L-homocysteine + 5-Methoxy-2-methyl-3-(all-trans-polyprenyl)benzene-1,4-diol (R09737, EC 2.1.1.201). Catalysed by 2-methoxy-6-polyprenyl-1,4-benzoquinol methylase: COQ5 (105289280).
(7) 5-Methoxy-2-methyl-3-(all-trans-polyprenyl)benzene-1,4-diol <=> 2-Polyprenyl-3-methyl-6-methoxy-1,4-benzoquinone. Reaction R13456. No gene is listed for this step.
(8) 2-Polyprenyl-3-methyl-6-methoxy-1,4-benzoquinone => 2-Polyprenyl-3-methyl-5-hydroxy-6-methoxy-1,4-benzoquinone. 2-Polyprenyl-3-methyl-6-methoxy-1,4-benzoquinone + NADH + Oxygen <=> 2-Polyprenyl-3-methyl-5-hydroxy-6-methoxy-1,4-benzoquinone + NAD+ + H2O (R13408, EC 1.14.13.253). Catalysed by 3-demethoxyubiquinone 3-hydroxylase (NADH): COQ7 (105303732).
(9) 2-Polyprenyl-3-methyl-5-hydroxy-6-methoxy-1,4-benzoquinone <=> Ubiquinone. 2-Polyprenyl-3-methyl-5-hydroxy-6-methoxy-1,4-benzoquinone + S-Adenosyl-L-methionine <=> Ubiquinone + S-Adenosyl-L-homocysteine (R08781, EC 2.1.1.64). Catalysed by polyprenyldihydroxybenzoate methyltransferase / 3-demethylubiquinol 3-O-methyltransferase: COQ3.

## Further reactions
- 5-Methoxy-2-methyl-3-(all-trans-polyprenyl)benzene-1,4-diol => 3-Demethylubiquinol. 5-Methoxy-2-methyl-3-(all-trans-polyprenyl)benzene-1,4-diol + Reduced acceptor + Oxygen <=> 3-Demethylubiquinol + Acceptor + H2O (R12067, EC 1.14.99.60). Catalysed by 3-demethoxyubiquinol 3-hydroxylase: COQ7.
- Phylloquinol => Vitamin K1 epoxide. Gla protein + Vitamin K1 epoxide + H2O <=> Gla protein precursor + Phylloquinol + CO2 + Oxygen (R05144, EC 4.1.1.90). Catalysed by vitamin K-dependent gamma-carboxylase: GGCX (105298516).
- Vitamin K1 epoxide => Phylloquinone. Phylloquinone + Oxidized dithiothreitol + H2O <=> Vitamin K1 epoxide + Dithiothreitol (R03511, EC 1.17.4.4). Catalysed by vitamin-K-epoxide reductase (warfarin-sensitive): VKORC1L1 (105296731), VKORC1 (105304510).
- Phylloquinone => Phylloquinol. Phylloquinone + NADH + H+ <=> Phylloquinol + NAD+ (R03816, EC 1.6.5.2). Catalysed by NAD(P)H dehydrogenase (quinone): NQO1 (105307207).
- Links 2-Polyprenyl-3-methyl-6-methoxy-1,4-benzoquinone and 2-Polyprenyl-3-methyl-5-hydroxy-6-methoxy-1,4-benzoquinone. 2-Polyprenyl-3-methyl-6-methoxy-1,4-benzoquinone + Reduced acceptor + Oxygen <=> 2-Polyprenyl-3-methyl-5-hydroxy-6-methoxy-1,4-benzoquinone + Acceptor + H2O (R08775, EC 1.14.13.-). Catalysed by 3-demethoxyubiquinol 3-hydroxylase: COQ7.
- Menaquinol => 2,3-Epoxymenaquinone. 2,3-Epoxymenaquinone + Gla protein + H2O <=> Menaquinol + Gla protein precursor + CO2 + Oxygen (R09991, EC 4.1.1.90). Catalysed by vitamin K-dependent gamma-carboxylase: GGCX.
- 2,3-Epoxymenaquinone => Menaquinone. 2,3-Epoxymenaquinone + Dithiothreitol <=> Menaquinone + Oxidized dithiothreitol + H2O (R09992, EC 1.17.4.4). Catalysed by vitamin-K-epoxide reductase (warfarin-sensitive): VKORC1L1, VKORC1.
- Menaquinone => Menaquinol. Menaquinone + H+ + NADH <=> Menaquinol + NAD+ (R02964, EC 1.6.5.2). Catalysed by NAD(P)H dehydrogenase (quinone): NQO1.
- L-Tyrosine => 3-(4-Hydroxyphenyl)pyruvate. L-Tyrosine + 2-Oxoglutarate <=> 3-(4-Hydroxyphenyl)pyruvate + L-Glutamate (R00734, EC 2.6.1.5). Catalysed by tyrosine aminotransferase: TAT (105305841).
- 3-(4-Hydroxyphenyl)pyruvate => Homogentisate. 3-(4-Hydroxyphenyl)pyruvate + Oxygen <=> Homogentisate + CO2 (R02521, EC 1.13.11.27). Catalysed by 4-hydroxyphenylpyruvate dioxygenase: HPD (105289194).
- 2-Hexaprenyl-3-methyl-5-hydroxy-6-methoxy-1,4-benzoquinone => Ubiquinone. 2-Hexaprenyl-3-methyl-5-hydroxy-6-methoxy-1,4-benzoquinone + S-Adenosyl-L-methionine <=> Ubiquinone-6 + S-Adenosyl-L-homocysteine (R02175, EC 2.1.1.64). Catalysed by polyprenyldihydroxybenzoate methyltransferase / 3-demethylubiquinol 3-O-methyltransferase: COQ3.
- S-Adenosyl-L-methionine + 3-Demethylubiquinone-9 <=> S-Adenosyl-L-homocysteine + Ubiquinone-9 (R07235, EC 2.1.1.64). Catalysed by polyprenyldihydroxybenzoate methyltransferase / 3-demethylubiquinol 3-O-methyltransferase: COQ3.
- 2-Polyprenyl-6-methoxyphenol + Oxygen <=> 2-Polyprenyl-6-methoxy-1,4-benzoquinone + H2O (R08773, EC 1.14.13.-). Catalysed by 4-hydroxy-3-polyprenylbenzoate 5-hydroxylase / 2-methoxy-6-polyprenylphenol 4-hydroxylase: COQ6.
- 2-Polyprenyl-6-methoxy-1,4-benzoquinone + S-Adenosyl-L-methionine <=> 2-Polyprenyl-3-methyl-6-methoxy-1,4-benzoquinone + S-Adenosyl-L-homocysteine (R08774). Catalysed by 2-methoxy-6-polyprenyl-1,4-benzoquinol methylase: COQ5.

## Compounds on the reference map, across all species
L-Tyrosine; 4-Hydroxybenzoate; p-Coumaroyl-CoA; Chorismate; Geranyl diphosphate; Geranylgeranyl diphosphate; Ubiquinol; Ubiquinone; trans-Cinnamate; Homogentisate; 4-Coumarate; Menaquinone; Isochorismate; 3-(4-Hydroxyphenyl)pyruvate; Phylloquinone; alpha-Tocopherol; gamma-Tocopherol; 2-Succinylbenzoate; 4-Hydroxybenzoyl-CoA; 2-Succinylbenzoyl-CoA; Phylloquinol; 1,4-Dihydroxy-2-naphthoate; (R)-3-(4-Hydroxyphenyl)lactate; 4-(beta-D-Glucosyloxy)benzoate; all-trans-Nonaprenyl diphosphate; Phytyl diphosphate; 2-Polyprenylphenol; (1R,6R)-6-Hydroxy-2-succinylcyclohexa-2,4-diene-1-carboxylate; Menaquinol; all-trans-Polyprenyl diphosphate; 4-Hydroxy-3-polyprenylbenzoate; Vitamin K1 epoxide; Spirodilactone; Geranylhydroquinone; 2-Phytyl-1,4-naphthoquinone; delta-Tocopherol; beta-Tocopherol; alpha-Tocotrienol; beta-Tocotrienol; gamma-Tocotrienol; delta-Tocotrienol; 1,4-Dihydroxy-2-naphthoyl-CoA; 2-Methyl-6-phytylquinol; 2,3-Dimethyl-5-phytylquinol; 2-Succinyl-5-enolpyruvyl-6-hydroxy-3-cyclohexene-1-carboxylate; Plastoquinol-9; Futalosine; Dehypoxanthine futalosine; Cyclic dehypoxanthine futalosine; 1,4-Dihydroxy-6-naphthoate; Shikonin; 2-Polyprenyl-6-hydroxyphenol; 2-Polyprenyl-6-methoxyphenol; 3,4-Dihydroxy-5-polyprenylbenzoate; 3-Methoxy-4-hydroxy-5-polyprenylbenzoate; 2-Polyprenyl-3-methyl-6-methoxy-1,4-benzoquinone; 2-Polyprenyl-3-methyl-5-hydroxy-6-methoxy-1,4-benzoquinone; 2-Methyl-6-solanyl-1,4-benzoquinol; Geranyl-hydroxybenzoate; 3''-Hydroxy-geranylhydroquinone; Deoxyshikonin; Dihydroechinofuran; Dihydroshikonofuran; Demethylmenaquinol; 2-Methoxy-6-all-trans-polyprenyl-1,4-benzoquinol; 5-Methoxy-2-methyl-3-(all-trans-polyprenyl)benzene-1,4-diol; 2,3-Epoxymenaquinone; 6-Geranylgeranyl-2-methylbenzene-1,4-diol; 6-Geranylgeranyl-2,3-dimethylbenzene-1,4-diol; 3-[(1-Carboxyvinyl)oxy]benzoate; 6-Amino-6-deoxyfutalosine; Demethylphylloquinol; 3-Demethylubiquinol; 2-Carboxy-1,4-naphthoquinone

## Modules complete in this genome
- Ubiquinone biosynthesis, eukaryotes, 4-hydroxybenzoate + polyprenyl-PP => ubiquinone (M00128)

## Related pathways
- Oxidative phosphorylation; Phenylalanine, tyrosine and tryptophan biosynthesis; Terpenoid backbone biosynthesis; Complement and coagulation cascades
